One subsystem of 2803918.3 (emmamglass/ProbioticsAndWomensHealth), a genome-scale metabolic model of Marinobacter mangrovi: 14 reactions and 16 genes.
The model file names no subsystems; reactions are grouped by the subsystem or pathway that their identifiers have in BiGG, VMH, KEGG or MetaCyc, so a group may be only a fragment of its pathway.
Identifiers like kpnk:BN49_2708 are KEGG genes, often of other species, which seem to stand in for this genome's matching genes.

- beta-Lactose + H2O <=> beta D-Galactose + ALPHA-D-GLUCOSE in the cytosol. Lactose galactohydrolase (EC 3.2.1.108), encoded by kpnk:BN49_2708.
- Sucrose + H2O <=> D-Fructose + ALPHA-D-GLUCOSE in the cytosol. Sucrose Alpha-Glucohydrolase (EC 3.2.1.10, 3.2.1.20, 3.2.1.26), encoded by mpc:Mar181_3425 or sna:Snas_3307 or kpj:N559_3834 or mlq:ASQ50_19790.
- Stachyose + H2O <=> Manninotriose + D-Fructose in the cytosol. Stachyose Fructohydrolase (EC 3.2.1.26), encoded by kpj:N559_3834.
- Melitose + H2O <=> Melibiose + D-Fructose in the cytosol. Raffinose Fructohydrolase (EC 3.2.1.26), encoded by kpj:N559_3834.
- D-Chondrosamine + Protein N-pros-phosphohistidine <=> D-Galactosamine 6-phosphate + Protein histidine in the cytosol. Protein-N(Pai)-Phosphohistidine:D-Galactosamine N(Pai)-Phosphotransferase (EC 2.7.1.69), encoded by ppe:PEPE_0171.
- 2-Dehydro-3-deoxy-D-galactonate + ATP <=> 2-Dehydro-3-deoxy-D-galactonate 6-phosphate + ADP + H+ in the cytosol. ATP:2-dehydro-3-deoxy-galactonokinase (EC 2.7.1.178, 2.7.1.58), encoded by maqu:Maq22A_c05980.
- 2-Dehydro-3-deoxy-D-galactonate 6-phosphate <=> Pyruvate + Glyceraldehyde3-phosphate in the cytosol. 2-Dehydro-3-Deoxy-D-Galactonate-6-Phosphate D-Glyceraldehyde-3-Phosphate-Lyase (Pyruvate-Forming) (EC 4.1.2.21, 4.1.2.55), encoded by mali:EYF70_28505.
- UDP-glucose <=> UDP-galactose in the cytosol. 4-epimerase (EC 5.1.3.2), encoded by vdi:Vdis_0456 or sbp:Sbal223_1484 or msr:AU15_13290 or msr:AU15_15245 or llu:AKJ09_00381.
- NADP + alpha-D-Galactose <=> D-Galactono-1,4-lactone + NADPH + H+ in the cytosol. D-Galactose:NADP+ 1-oxidoreductase (EC 1.1.1.120), encoded by cak:Caul_3971.
- NAD + alpha-D-Galactose <=> NADH + H+ + D-Galactono-1,4-lactone in the cytosol. D-Galactose:NAD+ 1-oxidoreductase (EC 1.1.1.48), encoded by cak:Caul_3971.
- D-Tagatose 6-phosphate + ATP <=> D-Tagatose 1,6-biphosphate + ADP + H+ in the cytosol. ATP:D-tagatose-6-phosphate 1-phosphotransferase (EC 2.7.1.11, 2.7.1.144, 2.7.1.56), encoded by mbs:MRBBS_0815 or msq:BKP64_07160.
- CTP + D-Tagatose 6-phosphate <=> H+ + CDP + D-Tagatose 1,6-biphosphate in the cytosol. CTP:D-Tagatose 6-phosphate 1-phosphotransferase (EC 2.7.1.11), encoded by msq:BKP64_07160.
- ITP + D-Tagatose 6-phosphate <=> H+ + IDP + D-Tagatose 1,6-biphosphate in the cytosol. ITP:D-Tagatose 6-phosphate 1-phosphotransferase (EC 2.7.1.11), encoded by msq:BKP64_07160.
- UTP + D-Tagatose 6-phosphate <=> UDP + H+ + D-Tagatose 1,6-biphosphate in the cytosol. UTP:D-Tagatose 6-phosphate 1-phosphotransferase (EC 2.7.1.11), encoded by msq:BKP64_07160.

Subsystem: Galactose metabolism